IMP biosynthesis via de novo pathway in Schumannella luteola

Class: Purine metabolism. Proteins placed by automatic annotation (unreviewed entries).

Sub-pathway: IMP from 5-formamido-1-(5-phospho-D-ribosyl)imidazole-4-carboxamide
Step 1 of 1: IMP cyclohydrolase (EC 3.5.4.10); phosphoribosylaminoimidazolecarboxamide formyltransferase (EC 2.1.2.3). Genes: purH (BJ979_003202, A0A852YC77)
  IMP + H2O = 5-formamido-1-(5-phospho-D-ribosyl)imidazole-4-carboxamide [RHEA:18445]
  (6R)-10-formyltetrahydrofolate + 5-amino-1-(5-phospho-beta-D-ribosyl)imidazole-4-carboxamide = 5-formamido-1-(5-phospho-D-ribosyl)imidazole-4-carboxamide + (6S)-5,6,7,8-tetrahydrofolate [RHEA:22192]

Sub-pathway: N(1)-(5-phospho-D-ribosyl)glycinamide from 5-phospho-alpha-D-ribose 1-diphosphate
Step 1 of 2: amidophosphoribosyltransferase (EC 2.4.2.14). Genes: purF (BJ979_000915, A0A852YKN2)
  5-phospho-beta-D-ribosylamine + L-glutamate + diphosphate = 5-phospho-alpha-D-ribose 1-diphosphate + L-glutamine + H2O [RHEA:14905]
Step 2 of 2: phosphoribosylamine--glycine ligase (EC 6.3.4.13). Genes: purD (BJ979_000911, A0A852YM33)
  5-phospho-beta-D-ribosylamine + glycine + ATP = N(1)-(5-phospho-beta-D-ribosyl)glycinamide + ADP + phosphate + H(+) [RHEA:17453]

Sub-pathway: N(2)-formyl-N(1)-(5-phospho-D-ribosyl)glycinamide from N(1)-(5-phospho-D-ribosyl)glycinamide (10-formyl THF route)
Step 1 of 1: phosphoribosylglycinamide formyltransferase 1 (EC 2.1.2.2). Genes: purN (BJ979_003203, A0A852YKM6)
  N(1)-(5-phospho-beta-D-ribosyl)glycinamide + (6R)-10-formyltetrahydrofolate = N(2)-formyl-N(1)-(5-phospho-beta-D-ribosyl)glycinamide + (6S)-5,6,7,8-tetrahydrofolate + H(+) [RHEA:15053]

Sub-pathway: 5-amino-1-(5-phospho-D-ribosyl)imidazole from N(2)-formyl-N(1)-(5-phospho-D-ribosyl)glycinamide
Step 1 of 2: phosphoribosylformylglycinamidine synthase (EC 6.3.5.3). Genes: purL (BJ979_000896, A0A852YA85)
  N(2)-formyl-N(1)-(5-phospho-beta-D-ribosyl)glycinamide + L-glutamine + ATP + H2O = 2-formamido-N(1)-(5-O-phospho-beta-D-ribosyl)acetamidine + L-glutamate + ADP + phosphate + H(+) [RHEA:17129]
Step 1 of 2: phosphoribosylformylglycinamidine synthase (EC 6.3.5.3); glutaminase (EC 3.5.1.2). Genes: purQ (BJ979_000902, A0A852Y5Q5)
  N(2)-formyl-N(1)-(5-phospho-beta-D-ribosyl)glycinamide + L-glutamine + ATP + H2O = 2-formamido-N(1)-(5-O-phospho-beta-D-ribosyl)acetamidine + L-glutamate + ADP + phosphate + H(+) [RHEA:17129]
  L-glutamine + H2O = L-glutamate + NH4(+) [RHEA:15889]
Step 2 of 2: phosphoribosylformylglycinamidine cyclo-ligase (EC 6.3.3.1). Genes: purM (BJ979_000917, A0A852YAR4)
  2-formamido-N(1)-(5-O-phospho-beta-D-ribosyl)acetamidine + ATP = 5-amino-1-(5-phospho-beta-D-ribosyl)imidazole + ADP + phosphate + H(+) [RHEA:23032]

Sub-pathway: 5-amino-1-(5-phospho-D-ribosyl)imidazole-4-carboxylate from 5-amino-1-(5-phospho-D-ribosyl)imidazole (N5-CAIR route)
Step 1 of 2: 5-(carboxyamino)imidazole ribonucleotide synthase (EC 6.3.4.18). Genes: purK (BJ979_001338, A0A852YA23)
  5-amino-1-(5-phospho-beta-D-ribosyl)imidazole + hydrogencarbonate + ATP = 5-carboxyamino-1-(5-phospho-D-ribosyl)imidazole + ADP + phosphate + 2 H(+) [RHEA:19317]
Step 2 of 2: 5-(carboxyamino)imidazole ribonucleotide mutase (EC 5.4.99.18). Genes: purE (BJ979_001339, A0A852Y8I3)
  5-carboxyamino-1-(5-phospho-D-ribosyl)imidazole + H(+) = 5-amino-1-(5-phospho-D-ribosyl)imidazole-4-carboxylate [RHEA:13193]

Sub-pathway: 5-amino-1-(5-phospho-D-ribosyl)imidazole-4-carboxamide from 5-amino-1-(5-phospho-D-ribosyl)imidazole-4-carboxylate
Step 1 of 2: phosphoribosylaminoimidazolesuccinocarboxamide synthase (EC 6.3.2.6). Genes: purC (BJ979_000910, A0A852YAH9)
  5-amino-1-(5-phospho-D-ribosyl)imidazole-4-carboxylate + L-aspartate + ATP = (2S)-2-[5-amino-1-(5-phospho-beta-D-ribosyl)imidazole-4-carboxamido]succinate + ADP + phosphate + 2 H(+) [RHEA:22628]

Sub-pathway: formate from 10-formyl-5,6,7,8-tetrahydrofolate
Step 1 of 1: formyltetrahydrofolate deformylase (EC 3.5.1.10). Genes: purU (BJ979_003156, A0A852YGW0)
  (6R)-10-formyltetrahydrofolate + H2O = (6S)-5,6,7,8-tetrahydrofolate + formate + H(+) [RHEA:19833]
